Protoporphyrin-IX biosynthesis in Magnaporthiopsis poae ATCC 64411

Class: Porphyrin-containing compound metabolism. Proteins placed by automatic annotation (unreviewed entries).

Sub-pathway: coproporphyrinogen-III from 5-aminolevulinate
Step 4 of 4: uroporphyrinogen decarboxylase (EC 4.1.1.37). Genes: MAPG_06753 (A0A0C4E2W1)
  uroporphyrinogen III + 4 H(+) = coproporphyrinogen III + 4 CO2 [RHEA:19865]
  uroporphyrinogen I + 4 H(+) = coproporphyrinogen I + 4 CO2 [RHEA:31239]

Not placed at a step:
Other members. Genes: MAPG_03618 (A0A0C4DUH9), MAPG_10924 (A0A0C4EDW4)
